A KEGG organism pathway
Organism: Brucella melitensis bv. 1 16M (Prokaryotes > Bacteria > Alphaproteobacteria > Brucella)
Genes are placed on KEGG's reference pathway by orthology. The organism may not use every step.

Genes
* rpoB (DK63_673): DNA-directed RNA polymerase, beta subunit [K03043; EC 2.7.7.6]
* DK63_672: DNA-directed RNA polymerase, beta'' subunit [K03046; EC 2.7.7.6]
* rpoA (DK63_641): DNA-directed RNA polymerase, alpha subunit [K03040; EC 2.7.7.6]
* rpoZ (DK63_108): DNA-directed RNA polymerase, omega subunit [K03060; EC 2.7.7.6]

Name of this pathway: RNA polymerase - Brucella melitensis bv. 1 16M
KEGG pathway bmel03020
Class: Genetic Information Processing > Transcription
